Organism: Brassica rapa ssp. Pekinensis
Source: ChinesecabbageCyc enzyme list, placed on PMN pathways by enzyme name (computationally predicted pathway/genome database)

Reactions in order:
1. glyoxylate + L-alanine <=> glycine + pyruvate (EC 2.6.1.44)
   enzyme: serine--pyruvate aminotransferase, encoded by BRAA03G020060.3.5C, BRAA09G010290.3.5C, BRAA03G034670.3.5C, BRAA03G042860.3.5C, BRAA09G041570.3.5C, BRAA04G028360.3.5C, BRAA05G007120.3.5C, BRAA01G000570.3.5C, BRAA06G035270.3.5C, BRAA07G014640.3.5C, BRAA07G036470.3.5C, BRAA08G022740.3.5C, BRAA02G027550.3.5C, BRAA08G027100.3.5C

Genes (14): BRAA03G020060.3.5C, BRAA09G010290.3.5C, BRAA03G034670.3.5C, BRAA03G042860.3.5C, BRAA09G041570.3.5C, BRAA04G028360.3.5C, BRAA05G007120.3.5C, BRAA01G000570.3.5C, BRAA06G035270.3.5C, BRAA07G014640.3.5C, BRAA07G036470.3.5C, BRAA08G022740.3.5C, BRAA02G027550.3.5C, BRAA08G027100.3.5C

This is the pathway glycine biosynthesis III

Identifier: GLYSYN-ALA-PWY
Pathway class: Glycine Biosynthesis
Evidence in the reference record: computational

Summary (from the reference record of this pathway):
General Background

Saccharomyces cerevisiae can biosynthesize glycine via three different pathways.

When the cells are grown with glucose as the carbon source, two alternative pathways operate. In one pathway L-threonine aldolase, encoded by GLY1, produces glycine from L-threonine (which is produced from the glycolytic intermediate oxaloacetate) (see glycine biosynthesis IV). In the other pathway glycine is formed from L-serine (a product of 3-phospho-D-glycerate, another glycolytic intermediate) via two serine hydroxymethyltransferases - a cytosolic enzyme (SHMT2) and a mitochondrial enzyme (SHMT1) (see glycine biosynthesis I). The two isoforms are reported to work in opposite directions, depending on the culture conditions [PMID 9398220].

When the cells are grown with a non-fermentable carbon source, such as ethanol and acetate, glycine is produced from glyoxylate, a product of the glyoxylate cycle, by the enzyme alanine--glyoxylate aminotransferase 1 (see glycine biosynthesis III).

About This Pathway

alanine--glyoxylate aminotransferase 1 is one of three different enzymes used for glycine synthesis in Saccharomyces cerevisiae. This enzyme is active only during growth on non-fermentable carbon sources, and enables Saccharomyces cerevisiae to grow on ethanol as sole carbon source, by alleviating the need for glycolytic intermediates as the precursors for glycine [PMID 14745783].

Alanine--glyoxylate transaminase is widely distributed, and has been documented in archaea, bacteria and eukaryota.
